One subsystem of phaeogem Chrysoparadoxa australica, a genome-scale metabolic model of Chrysoparadoxa australica: 4 reactions and 17 genes.

reaction | equation | compartment | EC | gene rule | PMID
ICL | D-threo-isocitrate <=> glyoxylate + succinate | cytosol | - | (C_australica_Contig_556_6_1) or (C_australica_Contig_20891_1_1) or (C_australica_Contig_327_4_1) or (C_australica_Contig_365_21_1) or (C_australica_Contig_365_21_1 and C_australica_Contig_20891_1_1) or (C_australica_Contig_78_22_1) or (C_australica_Contig_2075_1_3) | -
L-Malate glyoxylate-lyase (CoA-acetylating) | acetyl-CoA + H2O + glyoxylate => H+ + (S)-malate + CoA | cytosol | - | C_australica_Contig_327_4_1 | -
(S)-malate:NAD+ oxidoreductase | (S)-malate + NAD+ <=> oxaloacetate + NADH + H+ | cytosol | - | (C_australica_Contig_791_8_1) or (C_australica_Contig_22_35_1) or (C_australica_Contig_153_13_1) or (C_australica_Contig_329_2_1) or (C_australica_Contig_4247_2_1) | -
Citrate oxaloacetate-lyase ((pro-3S)-CH2COO- -> acetyl-CoA) | acetyl-CoA + H2O + oxaloacetate => citrate + CoA + H+ | cytosol | - | (C_australica_Contig_1769_1_1 and C_australica_Contig_3970_1_1) or (C_australica_Contig_54_25_1) or (C_australica_Contig_3970_1_1) or (C_australica_Contig_10133_3_1 and C_australica_Contig_20566_1_1) or (C_australica_Contig_10133_3_1 and C_australica_Contig_20566_1_1 and C_australica_Contig_3970_1_1 and C_australica_Contig_1769_1_1 and C_australica_Contig_16221_1_1) | -

Genes: C_australica_Contig_1769_1_1, C_australica_Contig_3970_1_1, C_australica_Contig_54_25_1, C_australica_Contig_10133_3_1, C_australica_Contig_20566_1_1, C_australica_Contig_16221_1_1, C_australica_Contig_556_6_1, C_australica_Contig_20891_1_1, C_australica_Contig_327_4_1, C_australica_Contig_365_21_1, C_australica_Contig_78_22_1, C_australica_Contig_2075_1_3, C_australica_Contig_791_8_1, C_australica_Contig_22_35_1, C_australica_Contig_153_13_1, C_australica_Contig_329_2_1, C_australica_Contig_4247_2_1

Subsystem: glyoxylate cycle